Lipids in Dokdonella koreensis DS 123
Subsystem of EMBL GEMs Dokdonella koreensis DS 123, a genome-scale metabolic model of Dokdonella koreensis DS 123. It holds 6 reactions and 3 genes.
The model file names no subsystems; reactions are grouped by the subsystem or pathway that their identifiers have in BiGG, VMH, KEGG or MetaCyc, so a group may be only a fragment of its pathway.

1. Acetyl CoA C acyltransferase  decanoyl CoA, EC 2.3.1.16
   Acetyl-CoA + Decanoyl CoA ⇌ 3-Oxododecanoyl-CoA + CoA  (cytosol)
   Genes: WP_067645579.1

2. Acetyl CoA C acyltransferase  dodecanoyl CoA
   Acetyl-CoA + Dodecanoyl CoA n C120CoA ⇌ 3-Oxotetradecanoyl-CoA + CoA  (cytosol)
   Genes: WP_067645579.1

3. Acyl CoA dehydrogenase  2 methylbutnoyl CoA, EC 1.3.99.2
   O2 + 2 2-Methylbutanoyl-CoA → 2 H2O + 2 Trans-2-Methylbut-2-enoyl-CoA  (cytosol)
   Genes: WP_067650057.1

4. Acyl CoA dehydrogenase  decanoyl CoA, EC 1.1.1, 1.3.99.3
   NAD+ + Decanoyl CoA ⇌ Trans-Dec-2-enoyl-CoA + H+ + NADH  (cytosol)
   Genes: WP_067650057.1

5. Acyl CoA dehydrogenase  dodecanoyl CoA
   NAD+ + Dodecanoyl CoA n C120CoA ⇌ H+ + NADH + Trans Dodec 2 enoyl CoA  (cytosol)
   Genes: WP_067650057.1

6. 3 hydroxyacyl CoA dehydrogenase
   NAD+ + 3-Hydroxy-2-methylpropanoate → H+ + NADH + S Methylmalonate semialdehyde  (cytosol)
   Genes: WP_067645581.1